Organism: Asparagus officinalis
Source: MapMan bin assignment (PLAZA 5.0)

Genes assigned to this bin (16):
evm.TU.AsparagusV1_01.2157.V1.1, evm.TU.AsparagusV1_01.2396.V1.1, evm.TU.AsparagusV1_02.1028.V1.1, evm.TU.AsparagusV1_02.1277.V1.1, evm.TU.AsparagusV1_02.1352.V1.1, evm.TU.AsparagusV1_02.1679.V1.1, evm.TU.AsparagusV1_02.381.V1.1, evm.TU.AsparagusV1_03.386.V1.1, evm.TU.AsparagusV1_04.2466.V1.1, evm.TU.AsparagusV1_04.324.V1.1, evm.TU.AsparagusV1_07.777.V1.1, evm.TU.AsparagusV1_08.2329.V1.1, evm.TU.AsparagusV1_08.2569.V1.1, evm.TU.AsparagusV1_09.1650.V1.1, evm.TU.AsparagusV1_09.587.V1.1, evm.TU.AsparagusV1_10.901.V1.1

MapMan bin: Enzyme classification > EC_3 hydrolases > EC_3.6 hydrolase acting on acid anhydride
Identifier: 50.3.6
Parent bin: Enzyme classification > EC_3 hydrolases
